A KEGG organism pathway
Organism: Gloeophyllum trabeum (Eukaryotes > Fungi > Basidiomycetes > Agaricomycetes)
Projected from a reference pathway through KEGG orthologs, so not all of it need apply to this organism.

## Reactions
L-Aspartate => 4-Phospho-L-aspartate. ATP + L-Aspartate <=> ADP + 4-Phospho-L-aspartate (R00480, EC 2.7.2.4). Catalysed by aspartate kinase: GLOTRDRAFT_63341.
Sulfate => Adenylyl sulfate. ATP + Sulfate <=> Diphosphate + Adenylyl sulfate (R00529, EC 2.7.7.4). Catalysed by sulfate adenylyltransferase: GLOTRDRAFT_110500.

## Other genes on the map
GLOTRDRAFT_135900: aspartate-semialdehyde dehydrogenase [K00133; EC 1.2.1.11]

Name of this pathway: Monobactam biosynthesis - Gloeophyllum trabeum
KEGG pathway gtr00261
Class: Metabolism > Biosynthesis of other secondary metabolites

Monobactams are beta-lactam antibiotics containing a monocyclic beta-lactam nucleus, which is structurally different from penicillin and cephalosporin core structures with another fused ring. This diagram shows biosynthesis of nocardicin A, a naturally occurring monobactam, via the pentapeptide formed by condensation of L-4-hydroxyphenylglycine (L-pHPG), L-arginine and L-serine. Other naturally occurring monobactams are also shown but the biosynthetic pathway is not yet fully characterized. Sulfazecin and other 3-aminomonobactamic acid derivatives are derived from serine or threonine, and tabtoxinine-beta-lactam is a phytotoxin. Aztreonam, a synthetic monobactam originally isolated as SQ 26,180 from Chromobacterium violaceum, is the first clinically used monobactam.
